2850322.3 (emmamglass/ProbioticsAndWomensHealth): Alanine, aspartate and glutamate metabolism
Organism: Diplocloster modestus
17 reactions and 31 genes.
The model file names no subsystems; reactions are grouped by the subsystem or pathway that their identifiers have in BiGG, VMH, KEGG or MetaCyc, so a group may be only a fragment of its pathway.
Gene identifiers with a prefix, such as bpro:PMF13cell1_04950, appear to be sequence matches in KEGG and can belong to other species.

1. GLUN, EC 3.5.1.2, 3.5.1.38, 6.3.5.4
   H2O + L-Glutamine -> NH3 + L-Glutamate  (cytosol)
   Genes: haxi:HAALTHF_04080n or bpro:PMF13cell1_04950 or rob:CK5_34090

2. 2-oxoglutarate-glutamate aminotransferase, EC 2.6.1.1
   L-Aspartate + 2-Oxoglutarate <-> Oxaloacetate + L-Glutamate  (cytosol)
   Genes: erz:ER308_13215 or byl:A4V09_23090

3. L-Glutamate:NAD+ oxidoreductase (deaminating), EC 1.4.1.2, 1.4.1.3, 1.4.1.4
   H2O + NAD + L-Glutamate <-> NADH + NH3 + 2-Oxoglutarate + H+  (cytosol)
   Genes: capr:EQM14_06495

4. Glutamate Dehydrogenase 2, EC 1.4.1.3, 1.4.1.4
   H2O + NADP + L-Glutamate <-> NADPH + NH3 + 2-Oxoglutarate + H+  (cytosol)
   Genes: capr:EQM14_06495 or bbay:A4V04_07485 or mbj:KQ51_01037 or bpro:PMF13cell1_03760 or csh:Closa_4283 or rev:HUE57_11660 or rim:ROI_11750 or rix:RO1_23620 or str:Sterm_0793

5. GOGAT, EC 1.4.1.13
   NADP + 2 L-Glutamate <-> NADPH + 2-Oxoglutarate + L-Glutamine + H+  (cytosol)
   Genes: bbay:A4V04_07485 or bpro:PMF13cell1_03760 or rev:HUE57_11660 or rim:ROI_11750 or rix:RO1_23620 or str:Sterm_0793

6. ALT, EC 2.6.1.2
   2-Oxoglutarate + L-Alanine <-> Pyruvate + L-Glutamate  (cytosol)
   Genes: lrn:CMV25_06685 or nei:BG910_00260

7. Glutamate-Ammonia Ligase, EC 6.3.1.2
   ATP + NH3 + L-Glutamate -> ADP + Phosphate + L-Glutamine + H+  (cytosol)
   Genes: bpro:PMF13cell1_01115 or acel:acsn021_11940 or rho:RHOM_02515

8. Glucosamine--Fructose-6-Phosphate Aminotransferase (Isomerizing), EC 2.6.1.16
   L-Glutamine + D-fructose-6-phosphate <-> L-Glutamate + D-Glucosamine phosphate  (cytosol)
   Genes: rgn:RGna_17655 or fpla:A4U99_12075 or ppsc:EHS13_10425

9. GLUDC, EC 4.1.1.15
   L-Glutamate + H+ -> GABA + CO2  (cytosol)
   Genes: psor:RSJ16_02465

10. Gaba Transaminase, EC 2.6.1.19
   2-Oxoglutarate + GABA <-> L-Glutamate + 4-Oxobutanoate  (cytosol)
   Genes: cew:EKH84_04080

11. Succinate-Semialdehyde Dehydrogenase (Nad(P)+), EC 1.2.1.16, 1.2.1.79
   H2O + NADP + 4-Oxobutanoate <-> NADPH + Succinate + 2 H+  (cytosol)
   Genes: pnp:IJ22_14300

12. Succinate-semialdehyde dehydrogenase, EC 1.2.1.16, 1.2.1.24
   H2O + NAD + 4-Oxobutanoate <-> NADH + Succinate + 2 H+  (cytosol)
   Genes: pnp:IJ22_14300

13. 2-(Nomega-L-arginino)succinate arginine-lyase (fumarate-forming), EC 4.3.2.1
   L-Argininosuccinate <-> L-Arginine + Fumarate  (cytosol)
   Genes: rix:RO1_12970 or cbol:CGC65_22565

14. L-Aspartate ammonia-lyase, EC 3.5.1.38, 4.3.1.1
   L-Aspartate <-> NH3 + Fumarate  (cytosol)
   Genes: nev:NTE_00759

15. ARGSS, EC 6.3.4.5
   ATP + L-Aspartate + Citrulline -> PPi + AMP + 2 H+ + L-Argininosuccinate  (cytosol)
   Genes: cct:CC1_23180

16. L-Aspartate:ammonia ligase (AMP-forming), EC 6.3.1.1, 6.3.5.4
   ATP + NH3 + L-Aspartate -> L-Asparagine + PPi + AMP + 2 H+  (cytosol)
   Genes: pxv:FXF36_06550

17. ASNN, EC 3.5.1.1, 3.5.1.38
   H2O + L-Asparagine -> NH3 + L-Aspartate  (cytosol)
   Genes: lec:LGMK_02530